Organism: Ancylomarina subtilis. Proteins placed by automatic annotation (unreviewed entries).

Member: glucose-6-phosphate isomerase (EC 5.3.1.9). Genes: pgi (EV201_1883, A0A4Q7VM10)
  alpha-D-glucose 6-phosphate = beta-D-fructose 6-phosphate [RHEA:11816]
Member: triose-phosphate isomerase (EC 5.3.1.1). Genes: tpiA (EV201_0538, A0A4Q7VID8)
  D-glyceraldehyde 3-phosphate = dihydroxyacetone phosphate [RHEA:18585]
Member: phosphoenolpyruvate carboxykinase (ATP) (EC 4.1.1.49). Genes: pckA (EV201_0308, A0A4Q7VI12)
  oxaloacetate + ATP = phosphoenolpyruvate + ADP + CO2 [RHEA:18617]

Pathway: gluconeogenesis (carbohydrate biosynthesis) in Ancylomarina subtilis.
